Organism: Sphingomonas ginsenosidivorax. Proteins placed by automatic annotation (unreviewed entries).

Other members. Genes: efp (FSB78_11825, A0A5C6UFT3)

Pathway: polypeptide chain elongation (protein biosynthesis) in Sphingomonas ginsenosidivorax.
